Organism: Pisum sativum
Source: MapMan bin assignment (PLAZA 5.0)

Basal factor (2):
Psat7g042440, Psat3g044960

Initiation factor (1):
Psat2g160720

Initiation factor (1):
Psat7g139200

CCG-interacting transcriptional regulator (1):
Psat7g120680

TFIf basal factor heterodimer (4):
Psat1g144000, Psat4g204640, Psat6g077080, Psat6g077120

Termination factor (2):
Psat1g024480, Psat4g091440

MapMan bin: RNA biosynthesis > RNA polymerase I-dependent transcription
Identifier: 15.2
Parent bin: RNA biosynthesis
Child terms with annotated genes: RNA biosynthesis > RNA polymerase I-dependent transcription > basal transcription factor (TFIa/RRN3) (2); RNA biosynthesis > RNA polymerase I-dependent transcription > transcription initiation factor (BRP1) (1); RNA biosynthesis > RNA polymerase I-dependent transcription > transcription initiation factor (CCG/MEE12) (1); RNA biosynthesis > RNA polymerase I-dependent transcription > CCG-interacting transcriptional regulator (CBP) (1); RNA biosynthesis > RNA polymerase I-dependent transcription > TFIf basal transcription factor heterodimer (4); RNA biosynthesis > RNA polymerase I-dependent transcription > transcription termination factor (TTF1) (2)
